Folate biosynthesis in Wenzhouxiangella marina KCTC 42284
Subsystem of EMBL GEMs Wenzhouxiangella marina KCTC 42284, a genome-scale metabolic model of Wenzhouxiangella marina KCTC 42284. It holds 3 reactions and 1 gene.
The model file names no subsystems; reactions are grouped by the subsystem or pathway that their identifiers have in BiGG, VMH, KEGG or MetaCyc, so a group may be only a fragment of its pathway.

reaction | equation | compartment | EC | gene rule | PMID
DHNPA_1: Dihydroneopterin aldolase | Dihydroneopterin => Glycolaldehyde + 2 Amino 4 hydroxy 6 hydroxymethyl 7 8 dihydropteridine | cytosol | - | - | -
DHPS: Dihydropteroate synthase | 4-Aminobenzoate + 2 Amino 4 hydroxy 6 hydroxymethyl 7 8 dihydropteridine => Dihydropteroate + H2O | cytosol | - | WP_049725694.1 | -
PABB | Chorismate + Ammonium => 4-amino-4-deoxychorismate + H2O | cytosol | 2.6.1.85 | - | -